Fatty acid metabolism in Kluyveromyces marxianus
Subsystem of ecModel_batch (Yeast-Species-GEMs, ec_Kluyveromyces_marxianus_GEM), a genome-scale metabolic model of Kluyveromyces marxianus. It holds 144 reactions and 23 genes.

- 3-oxooctadecanoyl-CoA + coenzyme A => acetyl-CoA + palmitoyl-CoA in the peroxisome. acetyl-CoA C-acyltransferase (palmitoyl-CoA) (EC 2.3.1.16), encoded by POT1.
- oxygen + palmitoyl-CoA => hexadec-2-enoyl-CoA + hydrogen peroxide in the peroxisome. acyl-CoA oxidase (hexadecanoyl-CoA) (EC 1.3.3.6), encoded by POX1.
- AMP + diphosphate + palmitoyl-CoA => ATP + coenzyme A + palmitate in the peroxisome. fatty-acid--CoA ligase (hexadecanoate) (reversible) (EC 6.2.1.3), encoded by FAA2.
- ATP + coenzyme A + palmitate => AMP + diphosphate + palmitoyl-CoA in the peroxisome. fatty-acid--CoA ligase (hexadecanoate) (EC 6.2.1.3), encoded by FAA2.
- 3-oxohexacosanoyl-CoA + coenzyme A => acetyl-CoA + tetracosanoyl-CoA in the peroxisome. acetyl-CoA C-acyltransferase (tetracosanoyl-CoA) (EC 2.3.1.16), encoded by POT1.
- oxygen + tetracosanoyl-CoA => hydrogen peroxide + trans-tetracos-2-enoyl-CoA in the peroxisome. acyl-CoA oxidase (tetracosanoyl-CoA) (EC 1.3.3.6), encoded by POX1.
- 3-oxopalmitoyl-CoA + coenzyme A => acetyl-CoA + myristoyl-CoA in the peroxisome. acetyl-CoA C-acyltransferase (myristoyl-CoA) (EC 2.3.1.16), encoded by POT1.
- myristoyl-CoA + oxygen => hydrogen peroxide + trans-tetradec-2-enoyl-CoA in the peroxisome. acyl-CoA oxidase (tetradecanoyl-CoA) (EC 1.3.3.6), encoded by POX1.
- AMP + diphosphate + myristoyl-CoA => ATP + coenzyme A + myristate in the peroxisome. fatty-acid--CoA ligase (tetradecanoate) (reversible) (EC 6.2.1.3), encoded by FAA2.
- ATP + coenzyme A + myristate => AMP + diphosphate + myristoyl-CoA in the peroxisome. fatty-acid--CoA ligase (tetradecanoate) (EC 6.2.1.3), encoded by FAA2.
- 3-oxotetradecanoyl-CoA + coenzyme A => acetyl-CoA + lauroyl-CoA in the peroxisome. acetyl-CoA C-acyltransferase (lauroyl-CoA) (EC 2.3.1.16), encoded by POT1.
- lauroyl-CoA + oxygen => hydrogen peroxide + trans-dodec-2-enoyl-CoA in the peroxisome. acyl-CoA oxidase (dodecanoyl-CoA) (EC 1.3.3.6), encoded by POX1.
- AMP + diphosphate + lauroyl-CoA => ATP + coenzyme A + laurate in the peroxisome. fatty-acid--CoA ligase (dodecanoate) (reversible) (EC 6.2.1.3), encoded by FAA2.
- ATP + coenzyme A + laurate => AMP + diphosphate + lauroyl-CoA in the peroxisome. fatty-acid--CoA ligase (dodecanoate) (EC 6.2.1.3), encoded by FAA2.
- 3-oxodecanoyl-CoA + coenzyme A => acetyl-CoA + octanoyl-CoA in the peroxisome. acetyl-CoA C-acyltransferase (octanoyl-CoA) (EC 2.3.1.16), encoded by POT1.
- octanoyl-CoA + oxygen => hydrogen peroxide + trans-oct-2-enoyl-CoA in the peroxisome. acyl-CoA oxidase (octanoyl-CoA) (EC 1.3.3.6), encoded by POX1.
- AMP + diphosphate + octanoyl-CoA => ATP + coenzyme A + octanoate in the peroxisome. fatty-acid--CoA ligase (octanoate) (reversible) (EC 6.2.1.3), encoded by FAA2.
- ATP + coenzyme A + octanoate => AMP + diphosphate + octanoyl-CoA in the peroxisome. fatty-acid--CoA ligase (octanoate) (EC 6.2.1.3), encoded by FAA2.
- 3-oxolauroyl-CoA + coenzyme A => acetyl-CoA + decanoyl-CoA in the peroxisome. acetyl-CoA C-acyltransferase (decanoyl-CoA) (EC 2.3.1.16), encoded by POT1.
- decanoyl-CoA + oxygen => hydrogen peroxide + trans-dec-2-enoyl-CoA in the peroxisome. acyl-CoA oxidase (decanoyl-CoA) (EC 1.3.3.6), encoded by POX1.
- AMP + decanoyl-CoA + diphosphate => ATP + coenzyme A + decanoate in the peroxisome. fatty-acid--CoA ligase (decanoate) (reversible) (EC 6.2.1.3), encoded by FAA2.
- ATP + coenzyme A + decanoate => AMP + decanoyl-CoA + diphosphate in the peroxisome. fatty-acid--CoA ligase (decanoate) (EC 6.2.1.3), encoded by FAA2.
- hexacosanoyl-CoA + oxygen => hydrogen peroxide + trans-hexacos-2-enoyl-CoA in the peroxisome. acyl-CoA oxidase (hexacosanoyl-CoA) (EC 1.3.3.6), encoded by POX1.
- H+ + NADPH + trans-but-2-enoyl-ACP => NADP(+) + butanoyl-ACP in the mitochondrion. enoyl-ACP reductase (butanoyl-ACP) (EC 1.3.1.104), encoded by ETR1.
- carboxyacetyl-ACP + H+ + butanoyl-ACP => carbon dioxide + ACP1 + 3-oxo-hexanoyl-ACP in the mitochondrion. B-ketoacyl-ACP synthase (3-oxo-hexanoyl-ACP) (EC 2.3.1.41), encoded by CEM1 and ACP1.
- malonyl-CoA + ACP1 => carboxyacetyl-ACP + coenzyme A in the mitochondrion. malonyl-CoA-ACP transacylase (EC 2.3.1.39), encoded by ACP1 and MCT1.
- acetyl-ACP + carboxyacetyl-ACP + H+ => carbon dioxide + ACP1 + acetoacetyl-ACP in the mitochondrion. B-ketoacyl-ACP synthase (acetoacetyl-ACP) (EC 2.3.1.41), encoded by CEM1 and ACP1.
- H+ + NADPH + acetoacetyl-ACP => NADP(+) + 3-hydroxybutanoyl-ACP in the mitochondrion. 3-oxoacyl-ACP reductase (3-hydroxybutanoyl-ACP) (EC 1.1.1.100), encoded by OAR1.
- carboxyacetyl-ACP + H+ + hexanoyl-ACP => carbon dioxide + ACP1 + 3-oxo-octanoyl-ACP in the mitochondrion. B-ketoacyl-ACP synthase (3-oxo-octanoyl-ACP) (EC 2.3.1.41), encoded by CEM1 and ACP1.
- H+ + NADPH + 3-oxo-octanoyl-ACP => NADP(+) + 3-hydroxyoctanoyl-ACP in the mitochondrion. 3-oxoacyl-ACP reductase (3-hydroxyoctanoyl-ACP) (EC 1.1.1.100), encoded by OAR1.
- carboxyacetyl-ACP + coenzyme A => malonyl-CoA + ACP1 in the mitochondrion. malonyl-CoA-ACP transacylase (reversible) (EC 2.3.1.39), encoded by ACP1 and MCT1.
- H+ + NADPH + 3-oxo-hexanoyl-ACP => NADP(+) + 3-hydroxyhexanoyl-ACP in the mitochondrion. 3-oxoacyl-ACP reductase (3-hydroxyhexanoyl-ACP) (EC 1.1.1.100), encoded by OAR1.
- H+ + NADPH + trans-hex-2-enoyl-ACP => NADP(+) + hexanoyl-ACP in the mitochondrion. enoyl-ACP reductase (hexanoyl-ACP) (EC 1.3.1.104), encoded by ETR1.
- H+ + NADPH + trans-oct-2-enoyl-ACP => NADP(+) + octanoyl-ACP in the mitochondrion. enoyl-ACP reductase (octanoyl-ACP) (EC 1.3.1.104), encoded by ETR1.
- coenzyme A + acetoacetyl-CoA => 2 acetyl-CoA in the peroxisome. acetyl-CoA C-acyltransferase (acetyl-CoA) (EC 2.3.1.16), encoded by POT1.
- coenzyme A + 3-oxohexanoyl-CoA => acetyl-CoA + butanoyl-CoA in the peroxisome. acetyl-CoA C-acyltransferase (butanoyl-CoA) (EC 2.3.1.16), encoded by POT1.
- oxygen + butanoyl-CoA => hydrogen peroxide + but-2-enoyl-CoA in the peroxisome. acyl-CoA oxidase (butanoyl-CoA) (EC 1.3.3.6), encoded by POX1.
- coenzyme A + 3-oxooctanoyl-CoA => acetyl-CoA + hexanoyl-CoA in the peroxisome. acetyl-CoA C-acyltransferase (hexanoyl-CoA) (EC 2.3.1.16), encoded by POT1.
- oxygen + hexanoyl-CoA => hydrogen peroxide + trans-hex-2-enoyl-CoA in the peroxisome. acyl-CoA oxidase (hexanoyl-CoA) (EC 1.3.3.6), encoded by POX1.
- coenzyme A + 3-oxoicosanoyl-CoA => acetyl-CoA + stearoyl-CoA in the peroxisome. acetyl-CoA C-acyltransferase (stearoyl-CoA) (EC 2.3.1.16), encoded by POT1.
- oxygen + stearoyl-CoA => hydrogen peroxide + trans-octadec-2-enoyl-CoA in the peroxisome. acyl-CoA oxidase (octadecanoyl-CoA) (EC 1.3.3.6), encoded by POX1.
- AMP + diphosphate + stearoyl-CoA => ATP + coenzyme A + stearate in the peroxisome. fatty-acid--CoA ligase (octadecanoate), peroxisome (reversible) (EC 6.2.1.3), encoded by FAA2.
- ATP + coenzyme A + stearate => AMP + diphosphate + stearoyl-CoA in the peroxisome. fatty-acid--CoA ligase (octadecanoate), peroxisome (EC 6.2.1.3), encoded by FAA2.
- coenzyme A + 3-oxodocosanoyl-CoA => acetyl-CoA + icosanoyl-CoA in the peroxisome. acetyl-CoA C-acyltransferase (icosanoyl-CoA) (EC 2.3.1.16), encoded by POT1.
- oxygen + icosanoyl-CoA => hydrogen peroxide + trans-icos-2-enoyl-CoA in the peroxisome. acyl-CoA oxidase (icosanoyl-CoA) (EC 1.3.3.6), encoded by POX1.
- coenzyme A + 3-oxotetracosanoyl-CoA => acetyl-CoA + docosanoyl-CoA in the peroxisome. acetyl-CoA C-acyltransferase (docosanoyl-CoA) (EC 2.3.1.16), encoded by POT1.
- oxygen + docosanoyl-CoA => hydrogen peroxide + trans-docos-2-enoyl-CoA in the peroxisome. acyl-CoA oxidase (docosanoyl-CoA) (EC 1.3.3.6), encoded by POX1.
- coenzyme A + 3-oxo-cis-hexadec-9-enoyl-CoA => acetyl-CoA + cis-tetradec-7-enoyl-CoA in the peroxisome. acetyl-CoA C-acyltransferase (cis-tetradec-7-enoyl-CoA) (EC 2.3.1.16), encoded by POT1.
- oxygen + cis-tetradec-7-enoyl-CoA => hydrogen peroxide + trans-2,cis-7-tetradecadienoyl-CoA in the peroxisome. acyl-CoA oxidase (cis-tetradec-7-enoyl-CoA) (EC 1.3.3.6), encoded by POX1.
- coenzyme A + 3-oxo-cis-tetradec-7-enoyl-CoA => acetyl-CoA + cis-dodec-5-enoyl-CoA in the peroxisome. acetyl-CoA C-acyltransferase (cis-dodec-5-enoyl-CoA) (EC 2.3.1.16), encoded by POT1.
- oxygen + cis-dodec-5-enoyl-CoA => hydrogen peroxide + trans-2,cis-5-dodecadienoyl-CoA in the peroxisome. acyl-CoA oxidase (cis-dodec-5-enoyl-CoA) (EC 1.3.3.6), encoded by POX1.
- coenzyme A + 3-oxo-cis-dodec-5-enoyl-CoA => acetyl-CoA + cis-dec-3-enoyl-CoA in the peroxisome. acetyl-CoA C-acyltransferase (cis-dec-3-enoyl-CoA) (EC 2.3.1.16), encoded by POT1.
- coenzyme A + 3-oxo-cis-octadec-9-enoyl-CoA => acetyl-CoA + cis-hexadec-7-enoyl-CoA in the peroxisome. acetyl-CoA C-acyltransferase (cis-hexadec-7-enoyl-CoA) (EC 2.3.1.16), encoded by POT1.
- oxygen + cis-hexadec-7-enoyl-CoA => hydrogen peroxide + trans-2,cis-7-hexadecadienoyl-CoA in the peroxisome. acyl-CoA oxidase (cis-hexadec-7-enoyl-CoA) (EC 1.3.3.6), encoded by POX1.
- coenzyme A + 3-oxo-cis-hexadec-7-enoyl-CoA => acetyl-CoA + cis-tetradec-5-enoyl-CoA in the peroxisome. acetyl-CoA C-acyltransferase (cis-tetradec-5-enoyl-CoA) (EC 2.3.1.16), encoded by POT1.
- oxygen + cis-tetradec-5-enoyl-CoA => hydrogen peroxide + trans-2,cis-5-tetradecadienoyl-CoA in the peroxisome. acyl-CoA oxidase (cis-tetradec-5-enoyl-CoA) (EC 1.3.3.6), encoded by POX1.
- coenzyme A + 3-oxo-cis-tetradec-5-enoyl-CoA => acetyl-CoA + cis-dodec-3-enoyl-CoA in the peroxisome. acetyl-CoA C-acyltransferase (cis-dodec-3-enoyl-CoA) (EC 2.3.1.16), encoded by POT1.
- H+ [endoplasmic reticulum membrane] + 3-oxotetradecanoyl-CoA [endoplasmic reticulum membrane] + NADPH [endoplasmic reticulum membrane] + 7.5689e-05 prot_W0T7P9 [cytoplasm] => NADP(+) [endoplasmic reticulum membrane] + (S)-3-hydroxytetradecanoyl-CoA [endoplasmic reticulum membrane]. B-ketoacyl-CoA reductase ((S)-3-hydroxytetradecanoyl-CoA) (No1), encoded by IFA38.
- (S)-3-hydroxytetradecanoyl-CoA [endoplasmic reticulum membrane] + 1.382e-10 prot_W0T8S9 [cytoplasm] => H2O [endoplasmic reticulum membrane] + trans-tetradec-2-enoyl-CoA [endoplasmic reticulum membrane]. B-hydroxyacyl-CoA dehydratase (trans-tetradec-2-enoyl-CoA) (No1), encoded by PHS1.
- H+ + NADPH + trans-tetradec-2-enoyl-CoA => myristoyl-CoA + NADP(+) in the endoplasmic reticulum membrane. trans-2-enoyl-CoA reductase (n-C14:0CoA) (EC 1.3.1.93), encoded by TSC13.
- myristoyl-CoA + AMP + diphosphate => coenzyme A + ATP + myristate in the endoplasmic reticulum membrane. fatty-acid--CoA ligase (tetradecanoate), ER membrane (reversible) (EC 6.2.1.3), encoded by FAA4 or FAA1.
- coenzyme A + ATP + myristate => myristoyl-CoA + AMP + diphosphate in the endoplasmic reticulum membrane. fatty-acid--CoA ligase (tetradecanoate), ER membrane (EC 6.2.1.3), encoded by FAA4 or FAA1.
- H2O [endoplasmic reticulum membrane] + trans-tetradec-2-enoyl-CoA [endoplasmic reticulum membrane] + 1.382e-10 prot_W0T8S9 [cytoplasm] => (S)-3-hydroxytetradecanoyl-CoA [endoplasmic reticulum membrane]. B-hydroxyacyl-CoA dehydratase (trans-tetradec-2-enoyl-CoA) (reversible) (No1), encoded by PHS1.
- H+ [endoplasmic reticulum membrane] + 3-oxopalmitoyl-CoA [endoplasmic reticulum membrane] + NADPH [endoplasmic reticulum membrane] + 7.5689e-05 prot_W0T7P9 [cytoplasm] => NADP(+) [endoplasmic reticulum membrane] + (S)-3-hydroxypalmitoyl-CoA [endoplasmic reticulum membrane]. B-ketoacyl-CoA reductase ((S)-3-hydroxypalmitoyl-CoA) (No1), encoded by IFA38.
- (S)-3-hydroxypalmitoyl-CoA [endoplasmic reticulum membrane] + 1.382e-10 prot_W0T8S9 [cytoplasm] => H2O [endoplasmic reticulum membrane] + trans-hexadec-2-enoyl-CoA [endoplasmic reticulum membrane]. B-hydroxyacyl-CoA dehydratase (trans-hexadec-2-enoyl-CoA) (No1), encoded by PHS1.
- H+ + NADPH + trans-hexadec-2-enoyl-CoA => palmitoyl-CoA + NADP(+) in the endoplasmic reticulum membrane. trans-2-enoyl-CoA reductase (n-C16:0CoA) (EC 1.3.1.93), encoded by TSC13.
- palmitoyl-CoA + AMP + diphosphate => coenzyme A + ATP + palmitate in the endoplasmic reticulum membrane. fatty-acid--CoA ligase (hexadecanoate), ER membrane (reversible) (EC 6.2.1.3), encoded by FAA4 or FAA1.
- coenzyme A + ATP + palmitate => palmitoyl-CoA + AMP + diphosphate in the endoplasmic reticulum membrane. fatty-acid--CoA ligase (hexadecanoate), ER membrane (EC 6.2.1.3), encoded by FAA4 or FAA1.
- malonyl-CoA [endoplasmic reticulum membrane] + H+ [endoplasmic reticulum membrane] + palmitoyl-CoA [endoplasmic reticulum membrane] + 0.00010288 prot_W0T4N5 [cytoplasm] => carbon dioxide [endoplasmic reticulum membrane] + coenzyme A [endoplasmic reticulum membrane] + 3-oxooctadecanoyl-CoA [endoplasmic reticulum membrane]. elongase II (3-oxooctadecanoyl-CoA) (No1), encoded by ELO2.
- H+ [endoplasmic reticulum membrane] + 3-oxooctadecanoyl-CoA [endoplasmic reticulum membrane] + NADPH [endoplasmic reticulum membrane] + 7.5689e-05 prot_W0T7P9 [cytoplasm] => NADP(+) [endoplasmic reticulum membrane] + 3-hydroxyoctadecanoyl-CoA [endoplasmic reticulum membrane]. B-ketoacyl-CoA reductase (3-hydroxyoctadecanoyl-CoA) (No1), encoded by IFA38.
- 3-hydroxyoctadecanoyl-CoA [endoplasmic reticulum membrane] + 1.382e-10 prot_W0T8S9 [cytoplasm] => H2O [endoplasmic reticulum membrane] + trans-octadec-2-enoyl-CoA [endoplasmic reticulum membrane]. B-hydroxyacyl-CoA dehydratase (trans-octadec-2-enoyl-CoA) (No1), encoded by PHS1.
- H+ + NADPH + trans-octadec-2-enoyl-CoA => stearoyl-CoA + NADP(+) in the endoplasmic reticulum membrane. trans-2-enoyl-CoA reductase (n-C18:0CoA) (EC 1.3.1.93), encoded by TSC13.
- stearoyl-CoA + AMP + diphosphate => coenzyme A + ATP + stearate in the endoplasmic reticulum membrane. fatty-acid--CoA ligase (octadecanoate), ER membrane (reversible) (EC 6.2.1.3), encoded by FAA4 or FAA1.
- coenzyme A + ATP + stearate => stearoyl-CoA + AMP + diphosphate in the endoplasmic reticulum membrane. fatty-acid--CoA ligase (octadecanoate), ER membrane (EC 6.2.1.3), encoded by FAA4 or FAA1.
- malonyl-CoA + H+ + stearoyl-CoA => pmet_r_2157 in the endoplasmic reticulum membrane. elongase II or III (3-oxoicosanoyl-CoA) (arm), encoded by ELO2 or ELO3.
- 0.00010288 prot_W0T4N5 [cytoplasm] + pmet_r_2157 [endoplasmic reticulum membrane] => carbon dioxide [endoplasmic reticulum membrane] + coenzyme A [endoplasmic reticulum membrane] + 3-oxoicosanoyl-CoA [endoplasmic reticulum membrane]. elongase II or III (3-oxoicosanoyl-CoA) (No1), encoded by ELO2.
- H+ [endoplasmic reticulum membrane] + 3-oxoicosanoyl-CoA [endoplasmic reticulum membrane] + NADPH [endoplasmic reticulum membrane] + 7.5689e-05 prot_W0T7P9 [cytoplasm] => NADP(+) [endoplasmic reticulum membrane] + 3-hydroxyicosanoyl-CoA [endoplasmic reticulum membrane]. B-ketoacyl-CoA reductase (3-hydroxyicosanoyl-CoA) (No1), encoded by IFA38.
- 3-hydroxyicosanoyl-CoA [endoplasmic reticulum membrane] + 1.382e-10 prot_W0T8S9 [cytoplasm] => H2O [endoplasmic reticulum membrane] + trans-icos-2-enoyl-CoA [endoplasmic reticulum membrane]. B-hydroxyacyl-CoA dehydratase (trans-icos-2-enoyl-CoA) (No1), encoded by PHS1.
- H+ + NADPH + trans-icos-2-enoyl-CoA => icosanoyl-CoA + NADP(+) in the endoplasmic reticulum membrane. trans-2-enoyl-CoA reductase (n-C20:0CoA) (EC 1.3.1.93), encoded by TSC13.
- malonyl-CoA + H+ + icosanoyl-CoA => pmet_r_2158 in the endoplasmic reticulum membrane. elongase II or III (3-oxodocosanoyl-CoA) (arm), encoded by ELO2 or ELO3.
- 0.00010288 prot_W0T4N5 [cytoplasm] + pmet_r_2158 [endoplasmic reticulum membrane] => carbon dioxide [endoplasmic reticulum membrane] + coenzyme A [endoplasmic reticulum membrane] + 3-oxodocosanoyl-CoA [endoplasmic reticulum membrane]. elongase II or III (3-oxodocosanoyl-CoA) (No1), encoded by ELO2.
- H+ [endoplasmic reticulum membrane] + 3-oxodocosanoyl-CoA [endoplasmic reticulum membrane] + NADPH [endoplasmic reticulum membrane] + 7.5689e-05 prot_W0T7P9 [cytoplasm] => NADP(+) [endoplasmic reticulum membrane] + 3-hydroxydocosanoyl-CoA [endoplasmic reticulum membrane]. B-ketoacyl-CoA reductase (3-hydroxydocosanoyl-CoA) (No1), encoded by IFA38.
- 3-hydroxydocosanoyl-CoA [endoplasmic reticulum membrane] + 1.382e-10 prot_W0T8S9 [cytoplasm] => H2O [endoplasmic reticulum membrane] + trans-docos-2-enoyl-CoA [endoplasmic reticulum membrane]. B-hydroxyacyl-CoA dehydratase (trans-docos-2-enoyl-CoA) (No1), encoded by PHS1.
- H+ + NADPH + trans-docos-2-enoyl-CoA => docosanoyl-CoA + NADP(+) in the endoplasmic reticulum membrane. trans-2-enoyl-CoA reductase (n-C22:0CoA) (EC 1.3.1.93), encoded by TSC13.
- malonyl-CoA + H+ + docosanoyl-CoA => pmet_r_2159 in the endoplasmic reticulum membrane. elongase II or III (3-oxotetracosanoyl-CoA) (arm), encoded by ELO2 or ELO3.
- 0.00010288 prot_W0T4N5 [cytoplasm] + pmet_r_2159 [endoplasmic reticulum membrane] => carbon dioxide [endoplasmic reticulum membrane] + coenzyme A [endoplasmic reticulum membrane] + 3-oxotetracosanoyl-CoA [endoplasmic reticulum membrane]. elongase II or III (3-oxotetracosanoyl-CoA) (No1), encoded by ELO2.
- H+ [endoplasmic reticulum membrane] + 3-oxotetracosanoyl-CoA [endoplasmic reticulum membrane] + NADPH [endoplasmic reticulum membrane] + 7.5689e-05 prot_W0T7P9 [cytoplasm] => NADP(+) [endoplasmic reticulum membrane] + 3-hydroxytetracosanoyl-CoA [endoplasmic reticulum membrane]. B-ketoacyl-CoA reductase (3-hydroxytetracosanoyl-CoA) (No1), encoded by IFA38.
- 3-hydroxytetracosanoyl-CoA [endoplasmic reticulum membrane] + 1.382e-10 prot_W0T8S9 [cytoplasm] => H2O [endoplasmic reticulum membrane] + trans-tetracos-2-enoyl-CoA [endoplasmic reticulum membrane]. B-hydroxyacyl-CoA dehydratase (trans-tetracos-2-enoyl-CoA) (No1), encoded by PHS1.
- H+ + NADPH + trans-tetracos-2-enoyl-CoA => tetracosanoyl-CoA + NADP(+) in the endoplasmic reticulum membrane. trans-2-enoyl-CoA reductase (n-C24:0CoA) (EC 1.3.1.93), encoded by TSC13.
- malonyl-CoA [endoplasmic reticulum membrane] + H+ [endoplasmic reticulum membrane] + tetracosanoyl-CoA [endoplasmic reticulum membrane] + 0.00010288 prot_W0TBZ3 [cytoplasm] => carbon dioxide [endoplasmic reticulum membrane] + coenzyme A [endoplasmic reticulum membrane] + 3-oxohexacosanoyl-CoA [endoplasmic reticulum membrane]. elongase III (3-oxohexacosanoyl-CoA) (No1), encoded by ELO3.
- H+ [endoplasmic reticulum membrane] + 3-oxohexacosanoyl-CoA [endoplasmic reticulum membrane] + NADPH [endoplasmic reticulum membrane] + 7.5689e-05 prot_W0T7P9 [cytoplasm] => NADP(+) [endoplasmic reticulum membrane] + (S)-3-hydroxyhexacosanoyl-CoA [endoplasmic reticulum membrane]. B-ketoacyl-CoA reductase ((S)-3-hydroxyhexacosanoyl-CoA) (No1), encoded by IFA38.
- (S)-3-hydroxyhexacosanoyl-CoA [endoplasmic reticulum membrane] + 1.382e-10 prot_W0T8S9 [cytoplasm] => H2O [endoplasmic reticulum membrane] + trans-hexacos-2-enoyl-CoA [endoplasmic reticulum membrane]. B-hydroxyacyl-CoA dehydratase (trans-hexacos-2-enoyl-CoA) (No1), encoded by PHS1.
- H+ + NADPH + trans-hexacos-2-enoyl-CoA => NADP(+) + hexacosanoyl-CoA in the endoplasmic reticulum membrane. trans-2-enoyl-CoA reductase (n-C26:0CoA) (EC 1.3.1.93), encoded by TSC13.
- H2O [endoplasmic reticulum membrane] + trans-hexacos-2-enoyl-CoA [endoplasmic reticulum membrane] + 1.382e-10 prot_W0T8S9 [cytoplasm] => (S)-3-hydroxyhexacosanoyl-CoA [endoplasmic reticulum membrane]. B-hydroxyacyl-CoA dehydratase (trans-hexacos-2-enoyl-CoA) (reversible) (No1), encoded by PHS1.
- H2O [endoplasmic reticulum membrane] + trans-tetracos-2-enoyl-CoA [endoplasmic reticulum membrane] + 1.382e-10 prot_W0T8S9 [cytoplasm] => 3-hydroxytetracosanoyl-CoA [endoplasmic reticulum membrane]. B-hydroxyacyl-CoA dehydratase (trans-tetracos-2-enoyl-CoA) (reversible) (No1), encoded by PHS1.
- 0.00010288 prot_W0TBZ3 [cytoplasm] + pmet_r_2159 [endoplasmic reticulum membrane] => carbon dioxide [endoplasmic reticulum membrane] + coenzyme A [endoplasmic reticulum membrane] + 3-oxotetracosanoyl-CoA [endoplasmic reticulum membrane]. elongase II or III (3-oxotetracosanoyl-CoA) (No2), encoded by ELO3.
- H2O [endoplasmic reticulum membrane] + trans-docos-2-enoyl-CoA [endoplasmic reticulum membrane] + 1.382e-10 prot_W0T8S9 [cytoplasm] => 3-hydroxydocosanoyl-CoA [endoplasmic reticulum membrane]. B-hydroxyacyl-CoA dehydratase (trans-docos-2-enoyl-CoA) (reversible) (No1), encoded by PHS1.
- 0.00010288 prot_W0TBZ3 [cytoplasm] + pmet_r_2158 [endoplasmic reticulum membrane] => carbon dioxide [endoplasmic reticulum membrane] + coenzyme A [endoplasmic reticulum membrane] + 3-oxodocosanoyl-CoA [endoplasmic reticulum membrane]. elongase II or III (3-oxodocosanoyl-CoA) (No2), encoded by ELO3.
- H2O [endoplasmic reticulum membrane] + trans-icos-2-enoyl-CoA [endoplasmic reticulum membrane] + 1.382e-10 prot_W0T8S9 [cytoplasm] => 3-hydroxyicosanoyl-CoA [endoplasmic reticulum membrane]. B-hydroxyacyl-CoA dehydratase (trans-icos-2-enoyl-CoA) (reversible) (No1), encoded by PHS1.
- pmet_r_2157 [endoplasmic reticulum membrane] + 0.00010288 prot_W0TBZ3 [cytoplasm] => carbon dioxide [endoplasmic reticulum membrane] + coenzyme A [endoplasmic reticulum membrane] + 3-oxoicosanoyl-CoA [endoplasmic reticulum membrane]. elongase II or III (3-oxoicosanoyl-CoA) (No2), encoded by ELO3.
- H+ [endoplasmic reticulum membrane] + stearoyl-CoA [endoplasmic reticulum membrane] + oxygen [endoplasmic reticulum membrane] + NADH [endoplasmic reticulum membrane] + 0.00079365 prot_W0T4Z7 [cytoplasm] => 2 H2O [endoplasmic reticulum membrane] + NAD [endoplasmic reticulum membrane] + oleoyl-CoA [endoplasmic reticulum membrane]. stearoyl-CoA desaturase (n-C18:0CoA -> n-C18:1CoA), ER membrane (No1), encoded by OLE1.
- oleoyl-CoA + AMP + diphosphate => coenzyme A + ATP + oleate in the endoplasmic reticulum membrane. fatty-acid--CoA ligase (octadecenoate), ER membrane (reversible) (EC 6.2.1.3), encoded by FAA4 or FAA1.
- coenzyme A + ATP + oleate => oleoyl-CoA + AMP + diphosphate in the endoplasmic reticulum membrane. fatty-acid--CoA ligase (octadecenoate), ER membrane (EC 6.2.1.3), encoded by FAA4 or FAA1.
- H2O [endoplasmic reticulum membrane] + trans-octadec-2-enoyl-CoA [endoplasmic reticulum membrane] + 1.382e-10 prot_W0T8S9 [cytoplasm] => 3-hydroxyoctadecanoyl-CoA [endoplasmic reticulum membrane]. B-hydroxyacyl-CoA dehydratase (trans-octadec-2-enoyl-CoA) (reversible) (No1), encoded by PHS1.
- H+ [endoplasmic reticulum membrane] + palmitoyl-CoA [endoplasmic reticulum membrane] + oxygen [endoplasmic reticulum membrane] + NADH [endoplasmic reticulum membrane] + 0.00055556 prot_W0T4Z7 [cytoplasm] => 2 H2O [endoplasmic reticulum membrane] + palmitoleoyl-CoA(4-) [endoplasmic reticulum membrane] + NAD [endoplasmic reticulum membrane]. palmitoyl-CoA desaturase (n-C16:0CoA -> n-C16:1CoA), ER membrane (No1), encoded by OLE1.
- palmitoleoyl-CoA(4-) + AMP + diphosphate => coenzyme A + ATP + palmitoleate in the endoplasmic reticulum membrane. fatty-acid--CoA ligase (hexadecenoate), ER membrane (reversible) (EC 6.2.1.3), encoded by FAA4 or FAA1.
- coenzyme A + ATP + palmitoleate => palmitoleoyl-CoA(4-) + AMP + diphosphate in the endoplasmic reticulum membrane. fatty-acid--CoA ligase (hexadecenoate), ER membrane (EC 6.2.1.3), encoded by FAA4 or FAA1.
- H2O [endoplasmic reticulum membrane] + trans-hexadec-2-enoyl-CoA [endoplasmic reticulum membrane] + 1.382e-10 prot_W0T8S9 [cytoplasm] => (S)-3-hydroxypalmitoyl-CoA [endoplasmic reticulum membrane]. B-hydroxyacyl-CoA dehydratase (trans-hexadec-2-enoyl-CoA) (reversible) (No1), encoded by PHS1.
- 2 acetyl-CoA => acetoacetyl-CoA + coenzyme A in the cytoplasm. acetyl-CoA C-acetyltransferase (EC 2.3.1.9), encoded by ERG10.
- acetoacetyl-CoA + coenzyme A => 2 acetyl-CoA in the cytoplasm. acetyl-CoA C-acetyltransferase (reversible) (EC 2.3.1.9), encoded by ERG10.
- acetyl-CoA + ATP + bicarbonate => ADP + H+ + malonyl-CoA + phosphate in the cytoplasm. acetyl-CoA carboxylase, reaction (EC 6.3.4.14), encoded by BPL1 and ACC1.
- acetyl-CoA + 21 H+ + 7 malonyl-CoA + 14 NADPH + 1.9444e-05 prot_W0TAW0 + 1.9444e-05 prot_W0TEK0 => 7 carbon dioxide + 7 coenzyme A + 7 H2O + 14 NADP(+) + palmitoyl-CoA in the cytoplasm. fatty-acyl-CoA synthase (n-C16:0CoA) (No1), encoded by FAS1 and FAS2.
- acetyl-CoA + 24 H+ + 8 malonyl-CoA + 16 NADPH + 2.2222e-05 prot_W0TAW0 + 2.2222e-05 prot_W0TEK0 => 8 carbon dioxide + 8 coenzyme A + 8 H2O + 16 NADP(+) + stearoyl-CoA in the cytoplasm. fatty-acyl-CoA synthase (n-C18:0CoA) (No1), encoded by FAS1 and FAS2.
- 2 acetyl-CoA => acetoacetyl-CoA + coenzyme A in the mitochondrion. acetyl-CoA C-acetyltransferase (EC 2.3.1.9), encoded by ERG10.
- acetoacetyl-CoA + coenzyme A => 2 acetyl-CoA in the mitochondrion. acetyl-CoA C-acetyltransferase (reversible) (EC 2.3.1.9), encoded by ERG10.
- acetyl-CoA + ATP + bicarbonate => ADP + H+ + malonyl-CoA + phosphate in the mitochondrion. acetyl-Coa carboxylase (EC 6.3.4.14, 6.4.1.2), encoded by HFA1.
- coenzyme A + ATP + laurate => lauroyl-CoA + AMP + diphosphate in the endoplasmic reticulum membrane. fatty-acid--CoA ligase (dodecanoate), ER membrane (EC 6.2.1.3), encoded by FAA1.
- lauroyl-CoA + AMP + diphosphate => coenzyme A + ATP + laurate in the endoplasmic reticulum membrane. fatty-acid--CoA ligase (dodecanoate), ER membrane (reversible) (EC 6.2.1.3), encoded by FAA1.
- coenzyme A + ATP + laurate => diphosphate + AMP + lauroyl-CoA in the lipid particle. fatty-acid--CoA ligase (dodecanoate), lipid particle (EC 6.2.1.3), encoded by FAA1.
- diphosphate + AMP + lauroyl-CoA => coenzyme A + ATP + laurate in the lipid particle. fatty-acid--CoA ligase (dodecanoate), lipid particle (reversible) (EC 6.2.1.3), encoded by FAA1.
- coenzyme A + ATP + myristate => diphosphate + AMP + myristoyl-CoA in the lipid particle. fatty-acid--CoA ligase (tetradecanoate), lipid particle (EC 6.2.1.3), encoded by FAA4 or FAA1.
- diphosphate + AMP + myristoyl-CoA => coenzyme A + ATP + myristate in the lipid particle. fatty-acid--CoA ligase (tetradecanoate), lipid particle (reversible) (EC 6.2.1.3), encoded by FAA4 or FAA1.
- coenzyme A + ATP + palmitate => diphosphate + AMP + palmitoyl-CoA in the lipid particle. fatty-acid--CoA ligase (hexadecanoate), lipid particle (EC 6.2.1.3), encoded by FAA4 or FAA1.
- diphosphate + AMP + palmitoyl-CoA => coenzyme A + ATP + palmitate in the lipid particle. fatty-acid--CoA ligase (hexadecanoate), lipid particle (reversible) (EC 6.2.1.3), encoded by FAA4 or FAA1.
- coenzyme A + ATP + palmitoleate => diphosphate + AMP + palmitoleoyl-CoA(4-) in the lipid particle. fatty-acid--CoA ligase (hexadecenoate), lipid particle (EC 6.2.1.3), encoded by FAA4 or FAA1.
- diphosphate + AMP + palmitoleoyl-CoA(4-) => coenzyme A + ATP + palmitoleate in the lipid particle. fatty-acid--CoA ligase (hexadecenoate), lipid particle (reversible) (EC 6.2.1.3), encoded by FAA4 or FAA1.
- coenzyme A + ATP + stearate => diphosphate + AMP + stearoyl-CoA in the lipid particle. fatty-acid--CoA ligase (octadecanoate), lipid particle (EC 6.2.1.3), encoded by FAA4 or FAA1.
- diphosphate + AMP + stearoyl-CoA => coenzyme A + ATP + stearate in the lipid particle. fatty-acid--CoA ligase (octadecanoate), lipid particle (reversible) (EC 6.2.1.3), encoded by FAA4 or FAA1.
- coenzyme A + ATP + oleate => diphosphate + AMP + oleoyl-CoA in the lipid particle. fatty-acid--CoA ligase (octadecenoate), lipid particle (EC 6.2.1.3), encoded by FAA4 or FAA1.
- diphosphate + AMP + oleoyl-CoA => coenzyme A + ATP + oleate in the lipid particle. fatty-acid--CoA ligase (octadecenoate), lipid particle (reversible) (EC 6.2.1.3), encoded by FAA4 or FAA1.
- ATP + coenzyme A + palmitoleate => AMP + diphosphate + palmitoleoyl-CoA(4-) in the peroxisome. fatty-acid--CoA ligase (hexadecenoate), peroxisome (EC 6.2.1.3), encoded by FAA2.
- oxygen + palmitoleoyl-CoA(4-) => hydrogen peroxide + trans-2,cis-9-hexadecadienoyl-CoA in the peroxisome. acyl-CoA oxidase (palmitoleoyl-CoA) (EC 1.3.3.6), encoded by POX1.
- AMP + diphosphate + palmitoleoyl-CoA(4-) => ATP + coenzyme A + palmitoleate in the peroxisome. fatty-acid--CoA ligase (hexadecenoate), peroxisome (reversible) (EC 6.2.1.3), encoded by FAA2.
- ATP + coenzyme A + oleate => AMP + diphosphate + oleoyl-CoA in the peroxisome. fatty-acid--CoA ligase (octadecenoate), peroxisome (EC 6.2.1.3), encoded by FAA2.
- oleoyl-CoA + oxygen => hydrogen peroxide + trans-2,cis-9-octadecadienoyl-CoA in the peroxisome. acyl-CoA oxidase (oleoyl-CoA) (EC 1.3.3.6), encoded by POX1.
- AMP + diphosphate + oleoyl-CoA => ATP + coenzyme A + oleate in the peroxisome. fatty-acid--CoA ligase (octadecenoate), peroxisome (reversible) (EC 6.2.1.3), encoded by FAA2.
- ATP + coenzyme A + arachidate => AMP + diphosphate + icosanoyl-CoA in the cell envelope. fatty-acid--CoA ligase (arachidate), cell envelope (EC 6.2.1.3), encoded by FAA3.
- AMP + diphosphate + icosanoyl-CoA => ATP + coenzyme A + arachidate in the cell envelope. fatty-acid--CoA ligase (arachidate), cell envelope (reversible) (EC 6.2.1.3), encoded by FAA3.
- ATP + coenzyme A + behenate => AMP + diphosphate + docosanoyl-CoA in the cell envelope. fatty-acid--CoA ligase (behenate), cell envelope (EC 6.2.1.3), encoded by FAA3.
- AMP + diphosphate + docosanoyl-CoA => ATP + coenzyme A + behenate in the cell envelope. fatty-acid--CoA ligase (behenate), cell envelope (reversible) (EC 6.2.1.3), encoded by FAA3.
- ATP + coenzyme A + lignoceric acid => AMP + diphosphate + tetracosanoyl-CoA in the cell envelope. fatty-acid--CoA ligase (lignoceric acid), cell envelope (EC 6.2.1.3), encoded by FAA3.
- AMP + diphosphate + tetracosanoyl-CoA => ATP + coenzyme A + lignoceric acid in the cell envelope. fatty-acid--CoA ligase (lignoceric acid), cell envelope (reversible) (EC 6.2.1.3), encoded by FAA3.
- ATP + coenzyme A + cerotic acid => AMP + diphosphate + hexacosanoyl-CoA in the cell envelope. fatty-acid--CoA ligase (cerotic acid), cell envelope (EC 6.2.1.3), encoded by FAA3.
- AMP + diphosphate + hexacosanoyl-CoA => ATP + coenzyme A + cerotic acid in the cell envelope. fatty-acid--CoA ligase (cerotic acid), cell envelope (reversible) (EC 6.2.1.3), encoded by FAA3.